Methylglyoxal degradation in Thiothrix caldifontis

Class: Secondary metabolite metabolism. Proteins placed by automatic annotation (unreviewed entries).

Sub-pathway: (R)-lactate from methylglyoxal
Step 1 of 2: lactoylglutathione lyase (EC 4.4.1.5). Genes: SAMN05660964_03105 (A0A1H4FRN7), SAMN05660964_03542 (A0A1H4GK91)
  (R)-S-lactoylglutathione = methylglyoxal + glutathione [RHEA:19069]
Step 2 of 2: hydroxyacylglutathione hydrolase (EC 3.1.2.6). Genes: gloB (SAMN05660964_01757, A0A1H4BR91)
  an S-(2-hydroxyacyl)glutathione + H2O = a 2-hydroxy carboxylate + glutathione + H(+) [RHEA:21864]
